Vesicle trafficking > exocytic trafficking > Exocyst complex > component SEC8
Digitaria exilis, MapMan bin assignment (PLAZA 5.0)

Identifier: 22.5.1.5
Parent bin: Vesicle trafficking > exocytic trafficking > Exocyst complex

Genes assigned to this bin (2):
- Dexi6A01G0011220
- Dexi6B01G0009290
